Polyketide sugar unit biosynthesis - Butyricimonas virosa
KEGG pathway bvir00523
Organism: Butyricimonas virosa (Prokaryotes > Bacteria > Bacteroidota > Butyricimonas)
Projected from a reference pathway through KEGG orthologs, so not all of it need apply to this organism.
Class: Metabolism > Metabolism of terpenoids and polyketides

dTDP-L-Rha biosynthesis, Glc-1P => dTDP-L-Rha (module M00793, complete in this genome):
1) D-Glucose 1-phosphate => dTDP-glucose. dTTP + D-Glucose 1-phosphate <=> Diphosphate + dTDP-glucose (R02328, EC 2.7.7.24). Catalysed by glucose-1-phosphate thymidylyltransferase: rfbA (I6J59_09260).
2) dTDP-glucose => dTDP-4-oxo-6-deoxy-D-glucose. dTDP-glucose <=> dTDP-4-oxo-6-deoxy-D-glucose + H2O (R06513, EC 4.2.1.46). Catalysed by dTDP-glucose 4,6-dehydratase: rfbB (I6J59_09270).
3) dTDP-4-oxo-6-deoxy-D-glucose <=> dTDP-4-dehydro-beta-L-rhamnose (R06514, EC 5.1.3.13). Catalysed by dTDP-4-dehydrorhamnose 3,5-epimerase: rfbC (I6J59_09275).
4) dTDP-4-dehydro-beta-L-rhamnose => dTDP-L-rhamnose. dTDP-L-rhamnose + NADP+ <=> dTDP-4-dehydro-beta-L-rhamnose + NADPH + H+ (R02777, EC 1.1.1.133). Catalysed by dTDP-4-dehydrorhamnose reductase: rfbD (I6J59_09285).

Compounds on the reference map, across all species:
D-Glucose 1-phosphate; dTDP-4-dehydro-beta-L-rhamnose; dTDP-glucose; dTDP-6-deoxy-beta-L-talose; dTDP-L-rhamnose; dTDP-4-amino-4,6-dideoxy-D-glucose; dTDP-D-glucuronate; dTDP-3,4-dioxo-2,6-dideoxy-D-glucose; dTDP-D-fucose; dTDP-4-dimethylamino-4,6-dideoxy-5-C-methyl-D-allose; dTDP-4-oxo-5-C-methyl-L-rhamnose; dTDP-4-amino-4,6-dideoxy-5-C-methyl-D-allose; dTDP-4-oxo-6-deoxy-D-glucose; dTDP-3-oxo-6-deoxy-D-glucose; dTDP-3-oxo-4,6-dideoxy-D-glucose; dTDP-3-amino-3,4,6-trideoxy-D-glucose; dTDP-D-desosamine; dTDP-6-deoxy-D-allose; dTDP-3-methyl-4-oxo-2,6-dideoxy-L-allose; dTDP-L-mycarose; Maltol; dTDP-L-megosamine; dTDP-L-olivose; dTDP-L-oleandrose; dTDP-4-oxo-2,6-dideoxy-D-glucose; dTDP-3-amino-3,6-dideoxy-D-glucose; dTDP-4-oxo-6-deoxy-D-allose; dTDP-4-oxo-2,6-dideoxy-L-mannose; dTDP-4-oxo-2,6-dideoxy-D-allose; dTDP-D-mycaminose; dTDP-3-amino-2,3,6-trideoxy-4-keto-D-glucose; dTDP-5-dimethyl-L-lyxose; dTDP-3-oxo-2,6-dideoxy-D-glucose; dTDP-2,6-dideoxy-D-kanosamine; dTDP-D-angolosamine; dTDP-4-oxo-2,3,6-trideoxy-D-glucose; dTDP-4-amino-2,3,4,6-tetradeoxy-D-glucose; dTDP-D-forosamine; dTDP-3-methyl-4-oxo-2,6-dideoxy-D-glucose; dTDP-3-amino-3,6-dideoxy-alpha-D-galactopyranose; dTDP-3-dimethylamino-3,6-dideoxy-alpha-D-galactopyranose; dTDP-3-dehydro-6-deoxy-alpha-D-galactopyranose; dTDP-3-acetamido-3,6-dideoxy-alpha-D-galactopyranose; dTDP-alpha-D-fucofuranose; dTDP-3-O-methyl-4-oxo-2,6-dideoxy-L-mannose; dTDP-3-N,N-dimethylamino-2,3,6-trideoxy-4-keto-D-glucose; dTDP-3-N,N-dimethylamino-4-oxo-2,3,6-trideoxy-L-allose; dTDP-4-hydroxyamino-4,6-dideoxy-alpha-D-glucose; dTDP-4-deoxy-4-thio-alpha-D-digitoxose; dTDP-3-O-methyl-beta-L-rhamnose; dTDP-4-oxo-alpha-D-xylose; dTDP-4-oxo-2-deoxy-alpha-D-pentos-2-ene; dTDP-4-oxo-2-deoxy-beta-L-xylose; dTDP-4-amino-2,4-dideoxy-beta-L-xylose; dTDP-4-methylamino-2,4-dideoxy-beta-L-xylose; dTDP-4-ethylamino-3-O-methyl-2,4-dideoxy-L-threo-pentopyranose; dTDP-3-methyl-4-oxo-alpha-D-ribopyranose; dTDP-madurosamine

Modules complete in this genome:
dTDP-L-Rha biosynthesis, Glc-1P => dTDP-L-Rha (M00793)

Related pathways:
Novobiocin biosynthesis; Amino sugar and nucleotide sugar metabolism; Streptomycin biosynthesis
